autosomal recessive nonsyndromic deafness 66
Mus musculus, Rat Genome Database disease ontology annotations

An autosomal recessive nonsyndromic deafness that has material basis in mutation in the DCDC2 gene on chromosome 6p22.

Identifier: DOID:0110517
Synonyms: autosomal recessive deafness 66; AUTOSOMAL RECESSIVE NONSYNDROMIC HEARING LOSS 66; DFNB66
Parent terms: is a autosomal recessive nonsyndromic deafness
Evidence codes: ISO sequence orthology

Genes annotated directly (1):
- Dcdc2a (doublecortin domain containing 2a): ISO from CTD; ISO from OMIM; ISO from ClinVar PMID:16199547; 1 more
